MapMan bin: Cell wall organisation > cutin and suberin > cutin polyester biosynthesis > lysophospholipase (BDG)
Species: Actinidia chinensis
Database: MapMan bin assignment (PLAZA 5.0)
Identifier: 21.9.5.1
Parent bin: Cell wall organisation > cutin and suberin > cutin polyester biosynthesis

Genes assigned to this bin (3):
- Actinidia37831
- Actinidia04174
- Actinidia22209
